Urate degradation in Oreocharis arfaki

Class: Purine metabolism. Proteins placed by automatic annotation (unreviewed entries).

Sub-pathway: (S)-allantoin from urate
Step 1 of 3: factor independent urate hydroxylase (EC 1.7.3.3). Genes: Uox (OREARF_R13241, A0A7K6KHG1)
  urate + O2 + H2O = 5-hydroxyisourate + H2O2 [RHEA:21368]
